Cytoskeleton organisation > microtubular network > microtubule Tubulin heterodimer formation > gamma-Tubulin Ring Complex (gamma-TuRC) > gamma tubulin component TUG1
Carpinus fangiana, MapMan bin assignment (PLAZA 5.0)

Identifier: 20.1.2.1.1
Parent bin: Cytoskeleton organisation > microtubular network > microtubule Tubulin heterodimer formation > gamma-Tubulin Ring Complex (gamma-TuRC)

Genes assigned to this bin (2):
- Cfa025047
- Cfa003833
